Type III secretion system in Desulfosediminicola ganghwensis IMCC35004

Genome GCF_005116675.2 (Thermodesulfobacteriota); 2 of 37 orthologous groups present.

- MltE, Lytic murein transglycosylase or regulatory protein (may contain LysM/invasin domain), includes type III secretion system proteins IagB/IpgF/YsaH (COG0741): FCL45_RS03405 (WP_136796042.1, 193 aa), FCL45_RS12985 (WP_167495787.1, 561 aa), FCL45_RS20935 (WP_136796972.1, 644 aa)
- YlqH, Type III secretion system substrate exporter, FlhB-like (COG2257): FCL45_RS16235 (WP_136799868.1, 80 aa)
Not found in this genome: FlgN (COG3418), LcrH (COG6021), LcrQ (COG6030), SctA (COG6009), SctB (COG6010), SctD (COG6011), SctE (COG5613), SctF (COG6012), SctG (COG3126), SctI (COG6013), SctJ (COG4669), SctK (COG6014), SctL (COG1317), SctN (COG1157), SctO (COG6015), SctP (COG6016), SctQ (COG1886), SctR (COG4790), SctS (COG4794), SctT (COG4791), SctU (COG4792), SctV (COG4789), SctW (COG6017), SycN (COG6023), TyeA (COG6024), YopE (COG6025), YopH (COG5599), YopM (COG4886), YopP (COG6026), YopR (COG6028), YopT (COG6029), YscB (COG6020), YscE (COG6019), YscG (COG6018), YscX (COG6022)
